# Carbohydrate metabolism > oxidative pentose phosphate pathway > non-oxidative phase > ribulose-phosphate 3-epimerase

Organism: Magnolia biondii
Source: MapMan bin assignment (PLAZA 5.0)

Genes assigned to this bin (1):
- MBI11_g07446_MAGBIO

Identifier: 3.9.2.2
Parent bin: Carbohydrate metabolism > oxidative pentose phosphate pathway > non-oxidative phase
